16bestgem Heterosigma akashiwo: phosphatidate metabolism, as a signaling molecule
Organism: Heterosigma akashiwo
4 reactions and 14 genes.

- a 1-phosphatidyl-1D-myo-inositol 4,5-bisphosphate + H2O → a 1,2-diacyl-sn-glycerol + D-myo-inositol (1,4,5)-trisphosphate + H+ in the cytosol. 1-phosphatidyl-1D-myo-inositol-4,5-bisphosphate inositoltrisphosphohydrolase, encoded by (H_akashiwo_Contig2356_1_1 and H_akashiwo_Contig2356_3_1) or (H_akashiwo_Contig1428_5_1) or (H_akashiwo_Contig41_3_1).
- ATP + a 1,2-diacyl-sn-glycerol → H+ + a phosphatidate + ADP in the cytosol. 1,2-diacylglycerol kinase (ambiguous), encoded by (H_akashiwo_Contig59_41_1) or (H_akashiwo_Contig2696_2_1) or (H_akashiwo_Contig2998_3_1 and H_akashiwo_Contig2998_4_1) or (H_akashiwo_Contig2998_4_1) or (H_akashiwo_Contig2998_3_1) or (H_akashiwo_Contig30_81_1).
- a phosphatidylcholine + H2O → a phosphatidate + choline + H+ in the cytosol. N-acylphosphatidylethanolamine-specific phospholipase D, encoded by (H_akashiwo_Contig863_7_1) or (H_akashiwo_Contig356_1_1 and H_akashiwo_Contig411_9_1).
- a 1,2-diacyl-sn-glycerol 3-diphosphate + H2O → a phosphatidate + phosphate + H+ in the cytosol. 1,2-diacyl-sn-glycerol 3-phosphate phosphohydrolase, encoded by (H_akashiwo_Contig39_15_1) or (H_akashiwo_Contig1363_2_1) or (H_akashiwo_Contig39_15_1 and H_akashiwo_Contig1363_2_1).

Genes: H_akashiwo_Contig2356_1_1, H_akashiwo_Contig2356_3_1, H_akashiwo_Contig1428_5_1, H_akashiwo_Contig41_3_1, H_akashiwo_Contig59_41_1, H_akashiwo_Contig2696_2_1, H_akashiwo_Contig2998_3_1, H_akashiwo_Contig2998_4_1, H_akashiwo_Contig30_81_1, H_akashiwo_Contig863_7_1, H_akashiwo_Contig356_1_1, H_akashiwo_Contig411_9_1, H_akashiwo_Contig39_15_1, H_akashiwo_Contig1363_2_1